phosphatidylethanolamine biosynthesis II

Organism: Manihot esculenta
Source: CassavaCyc table of unknown date (computationally predicted pathway/genome database)

Identifier: PWY4FS-6
Synonyms: Kennedy pathway
Pathway class: Phosphatidylethanolamine Biosynthesis
Evidence in the reference record: computational

Summary (from the reference record of this pathway):
Phospholipids are the major structural components of biological membranes in plants, animals, and yeasts. In plants, phospholipids predominate extra-chloroplast membranes including the plasma membrane, mitochondria membrane, endoplasmic reticulum, and microsomal membrane, with phosphatidylcholine and phosphatidylethanolamine being the major constituents. Phospholipids are mostly synthesized in the endoplasmic reticulum membrane. Once synthesized, they are transported to other phospholipid containing membranes. There are at least three different pathways contribute to phosphatidylethanolamine biosynthesis, the decarboxylation pathway (phosphatidylethanolamine biosynthesis I), the phosphoethanolamine transfer pathway (depicted here), and the base (head group) exchange reaction (a phosphatidylethanolamine + L-serine <=> a phosphatidylserine + ethanolamine). The phosphoethanolamine transfer pathway (this one) is believed to be the major pathway in phosphatidylserine biosynthesis.

Steps:
1. H+ + L-serine => ethanolamine + CO2 (EC 4.1.1; RXN-5641)
   enzyme: serine decarboxylase, encoded by Manes.02G177900, Manes.18G090400, Manes.18G090500
2. ethanolamine + ATP => H+ + O-phosphoethanolamine + ADP (EC 2.7.1.82; ETHANOLAMINE-KINASE-RXN)
   enzyme: ethanolamine kinase, encoded by Manes.02G183800, Manes.06G049400, Manes.11G008100
3. H+ + O-phosphoethanolamine + CTP => CDP-ethanolamine + diphosphate (EC 2.7.7.14; 2.7.7.14-RXN)
   enzyme: ethanolamine-phosphate cytidylyltransferase, encoded by Manes.08G166100, Manes.09G119700, Manes.15G099300
4. a 1,2-diacyl-sn-glycerol + CDP-ethanolamine => a phosphatidylethanolamine + CMP + H+ (EC 2.7.8.1; ETHANOLAMINEPHOSPHOTRANSFERASE-RXN)
   enzyme: 1,2-diacyl-sn-glycerol ethanolaminephosphotransferase, encoded by Manes.06G076700, Manes.14G094200

Genes (11): Manes.02G177900, Manes.18G090400, Manes.18G090500, Manes.02G183800, Manes.06G049400, Manes.11G008100, Manes.08G166100, Manes.09G119700, Manes.15G099300, Manes.06G076700, Manes.14G094200
